Ubiquinone biosynthesis in Allorhizobium ampelinum S4

Genome GCF_000016285.1 (Alphaproteobacteria); 7 of 9 orthologous groups present.

- UbiC, Chorismate lyase (COG3161; EC 4.1.3.40): AVI_RS08210 (WP_015915921.1, 226 aa)
  chorismate = 4-hydroxybenzoate + pyruvate
- UbiA, 4-hydroxybenzoate polyprenyltransferase (COG0382; EC 2.5.1.39): AVI_RS03850 (WP_015915102.1, 317 aa)
  an all-trans-polyprenyl diphosphate + 4-hydroxybenzoate = a 4-hydroxy-3-(all-trans-polyprenyl)benzoate + diphosphate
- UbiD, 3-polyprenyl-4-hydroxybenzoate decarboxylase catalytic subunit (COG0043; EC 4.1.1.98): AVI_RS27790 (WP_080517089.1, 447 aa)
  a 4-hydroxy-3-(all-trans-polyprenyl)benzoate + H(+) = a 2-(all-trans-polyprenyl)phenol + CO2
- UbiX, 3-polyprenyl-4-hydroxybenzoate decarboxylase partner subunit (COG0163; EC 2.5.1.129): AVI_RS27795 (WP_015918584.1, 191 aa)
  dimethylallyl phosphate + FMNH2 = prenylated FMNH2 + phosphate
- UbiH, 2-polyprenyl-6-methoxyphenol hydroxylase (COG0654; EC 1.14.13.240): AVI_RS08455 (WP_015915967.1, 402 aa), AVI_RS10015 (WP_041696680.1, 392 aa), AVI_RS16760 (WP_041697228.1, 404 aa), AVI_RS19270 (WP_012653808.1, 547 aa), AVI_RS19455 (WP_012653845.1, 376 aa), AVI_RS21970 (WP_012654326.1, 421 aa), AVI_RS22170 (WP_012654367.1, 390 aa), AVI_RS24300 (WP_012650613.1, 504 aa), AVI_RS24320 (WP_012650617.1, 376 aa), AVI_RS27435 (WP_015918517.1, 503 aa), AVI_RS27495 (WP_015918529.1, 585 aa), AVI_RS27705 (WP_272481464.1, 279 aa)
  a 2-(all-trans-polyprenyl)phenol + NADPH + O2 + H(+) = a 3-(all-trans-polyprenyl)benzene-1,2-diol + NADP(+) + H2O
- AarF, Probable protein kinase of UbiI (COG0661): AVI_RS01595 (WP_012654795.1, 527 aa)
- UbiG, 2-polyprenyl-6-hydroxyphenol methylase (COG2227; EC 2.1.1.222): AVI_RS02535 (WP_015914877.1, 409 aa), AVI_RS15665 (WP_041697121.1, 252 aa)
  a 3-(all-trans-polyprenyl)benzene-1,2-diol + S-adenosyl-L-methionine = a 2-methoxy-6-(all-trans-polyprenyl)phenol + S-adenosyl-L-homocysteine + H(+)
Not found in this genome: COQ7 (COG2941), COQ4 (COG5031)
